Uck1
Organism: Rattus norvegicus (translated from human by orthology)
Identifier: B5DF24

Regulation collected from pathway and interaction resources:
Klhl2 (Kelch-like protein 2) inhibits Uck1 [HINT, SIGNOR; PMID 31938050, 33961781]
A6J4J4 inhibits Uck1 [REACH, SIGNOR, Sparser; PMID 31938050]
Usp28 activates Uck1 [SIGNOR; PMID 31938050]
Binding partners, no direction known: Uck1 [HINT, HPRD, Lit-BM-17; PMID 26871637, 16169070, 21988832]